Organism: Thiobaca trueperi. Proteins placed by automatic annotation (unreviewed entries).

Member: pyruvate, water dikinase (EC 2.7.9.2). Genes: EDC35_101537 (A0A4R3N7U4)
  pyruvate + ATP + H2O = phosphoenolpyruvate + AMP + phosphate + 2 H(+) [RHEA:11364]
Member: glucose-6-phosphate isomerase (EC 5.3.1.9). Genes: pgi (EDC35_103219, A0A4R3MZG9)
  alpha-D-glucose 6-phosphate = beta-D-fructose 6-phosphate [RHEA:11816]
Member: triose-phosphate isomerase (EC 5.3.1.1). Genes: tpiA (EDC35_101492, A0A4R3N700)
  D-glyceraldehyde 3-phosphate = dihydroxyacetone phosphate [RHEA:18585]
Member: phosphoenolpyruvate carboxykinase (ATP) (EC 4.1.1.49). Genes: pckA (EDC35_103325, A0A4R3N2P2)
  oxaloacetate + ATP = phosphoenolpyruvate + ADP + CO2 [RHEA:18617]

Pathway: gluconeogenesis (carbohydrate biosynthesis) in Thiobaca trueperi.
